Biotin metabolism - Lactococcus garvieae Lg2
KEGG pathway lgv00780
Organism: Lactococcus garvieae Lg2 (Prokaryotes > Bacteria > Bacilli > Lactococcus)
Projected from a reference pathway through KEGG orthologs, so not all of it need apply to this organism.
Class: Metabolism > Metabolism of cofactors and vitamins

[Pimeloyl-ACP biosynthesis, BioC-BioH pathway, malonyl-ACP => pimeloyl-ACP (module M00572, partly present)]
(1) Malonyl-[acyl-carrier protein] => Malonyl-[acp] methyl ester. Reaction R09543. No gene is listed for this step.
(2) Malonyl-[acp] methyl ester => 3-Ketoglutaryl-[acp] methyl ester. Malonyl-[acp] methyl ester + Malonyl-[acyl-carrier protein] <=> 3-Ketoglutaryl-[acp] methyl ester + CO2 + Acyl-carrier protein (R10115, EC 2.3.1.179). Catalysed by 3-oxoacyl-[acyl-carrier-protein] synthase II: LCGL_0536.
(3) 3-Ketoglutaryl-[acp] methyl ester => 3-Hydroxyglutaryl-[acp] methyl ester. 3-Ketoglutaryl-[acp] methyl ester + NADPH + H+ <=> 3-Hydroxyglutaryl-[acp] methyl ester + NADP+ (R10116, EC 1.1.1.100). Catalysed by 3-oxoacyl-[acyl-carrier protein] reductase: LCGL_0535, LCGL_0549.
(4) 3-Hydroxyglutaryl-[acp] methyl ester => Enoylglutaryl-[acp] methyl ester. 3-Hydroxyglutaryl-[acp] methyl ester <=> Enoylglutaryl-[acp] methyl ester + H2O (R10117, EC 4.2.1.59). Catalysed by 3-hydroxyacyl-[acyl-carrier-protein] dehydratase: LCGL_0538, LCGL_1603.
(5) Enoylglutaryl-[acp] methyl ester => Glutaryl-[acp] methyl ester. Enoylglutaryl-[acp] methyl ester + NADPH + H+ <=> Glutaryl-[acp] methyl ester + NADP+ (R10118, EC 1.3.1.10). Catalysed by enoyl-[acyl-carrier protein] reductase I: LCGL_1601.
(6) Glutaryl-[acp] methyl ester => 3-Ketopimeloyl-[acp] methyl ester. Glutaryl-[acp] methyl ester + Malonyl-[acyl-carrier protein] <=> 3-Ketopimeloyl-[acp] methyl ester + CO2 + Acyl-carrier protein (R10119, EC 2.3.1.179). Catalysed by 3-oxoacyl-[acyl-carrier-protein] synthase II: LCGL_0536.
(7) 3-Ketopimeloyl-[acp] methyl ester => 3-Hydroxypimeloyl-[acp] methyl ester. 3-Ketopimeloyl-[acp] methyl ester + NADPH + H+ <=> 3-Hydroxypimeloyl-[acp] methyl ester + NADP+ (R10120, EC 1.1.1.100). Catalysed by 3-oxoacyl-[acyl-carrier protein] reductase: LCGL_0535, LCGL_0549.
(8) 3-Hydroxypimeloyl-[acp] methyl ester => Enoylpimeloyl-[acp] methyl ester. 3-Hydroxypimeloyl-[acp] methyl ester <=> Enoylpimeloyl-[acp] methyl ester + H2O (R10121, EC 4.2.1.59). Catalysed by 3-hydroxyacyl-[acyl-carrier-protein] dehydratase: LCGL_0538, LCGL_1603.
(9) Enoylpimeloyl-[acp] methyl ester => Pimeloyl-[acyl-carrier protein] methyl ester. Enoylpimeloyl-[acp] methyl ester + NADPH + H+ <=> Pimeloyl-[acyl-carrier protein] methyl ester + NADP+ (R10122, EC 1.3.1.10). Catalysed by enoyl-[acyl-carrier protein] reductase I: LCGL_1601.
(10) Pimeloyl-[acyl-carrier protein] methyl ester => Pimeloyl-[acyl-carrier protein]. Reaction R09725. No gene is listed for this step.

[Further reactions]
- Biotin => Biotinyl-5'-AMP. ATP + Biotin <=> Diphosphate + Biotinyl-5'-AMP (R01074, EC 6.3.4.15). Catalysed by BirA family transcriptional regulator, biotin operon repressor / biotin---[acetyl-CoA-carboxylase] ligase: LCGL_1660.
- Biotinyl-5'-AMP => Holo-[carboxylase]. Biotinyl-5'-AMP + Apo-[carboxylase] <=> AMP + Holo-[carboxylase] (R05145, EC 6.3.4.15). Catalysed by BirA family transcriptional regulator, biotin operon repressor / biotin---[acetyl-CoA-carboxylase] ligase: LCGL_1660.
